Solute transport > carrier-mediated transport > APC superfamily > potassium cation transporter (HAK/KUP/KT)
Punica granatum, MapMan bin assignment (PLAZA 5.0)

Identifier: 24.2.3.11
Parent bin: Solute transport > carrier-mediated transport > APC superfamily

Genes assigned to this bin (21):
PGR004G2055, PGR031G0803, PGR031G1591, PGR031G3765, PGR042G0914, PGR042G2355, PGR042G2563, PGR042G2673, PGR044G1409, PGR083G2650, PGR083G2696, PGR102G0084, PGR102G0967, PGR102G2601, PGR119G0301, PGR119G0962, PGR119G1309, PGR119G2162, PGR142G2303, PGR142G3404, PGR142G4473
